Organism: Spirodela polyrhiza
Source: SpirodelaCyc enzyme list, placed on PMN pathways by enzyme name (computationally predicted pathway/genome database)

Reaction steps:
1. D-glucopyranose 6-phosphate <=> α-D-glucopyranose 1-phosphate (EC 5.4.2.2)
   enzyme: phosphoglucomutase, encoded by SPIPO16G0055500, SPIPO17G0007000, SPIPO15G0034300
2. α-D-glucopyranose 1-phosphate + UTP + H+ <=> UDP-α-D-glucose + diphosphate (EC 2.7.7.64, 2.7.7.9)
   no enzyme is linked to this step in the database

Genes (3): SPIPO16G0055500, SPIPO17G0007000, SPIPO15G0034300

The pathway described above is: UDP-α-D-glucose biosynthesis I

Identifier: PWY-7343
Synonyms: UDP-D-glucose biosynthesis
Pathway class: UDP-sugar Biosynthesis
Part of: sucrose biosynthesis I (from photosynthesis)
Evidence in the reference record: experimental

Summary (from the reference record of this pathway):
D-glucose is an extremely abundant monosaccharide that is used as an energy source in most organisms, from bacteria to humans. In humans D-glucose is the key source of energy, through aerobic respiration, but other organisms can also metabolize glucose by anaerobic respiration and fermentation. D-Glucose is also used as a precursor for the synthesis of several important substances, such as cellulose and chitin. Many organisms store glucose as an energy and carbon reserve in the form of polymers such as starch and glycogen. In addition, D-glucose is often added onto certain proteins and lipids through glycosylation, which is often critical for their functioning. The form of D-glucose used in biosynthesis is the activated sugar-nucleotide form, and usually the UDP-derived form UDP-α-D-glucose. This common activated form of glucose participates in a variety of enzymatic reactions in the cell, including the synthesis of many polysaccharaides (such as glycogen, starch, laminarin and cellulose), disaccharides (such as sucrose and α,α-trehalose) and a very large number of β-glucosides. It is also the starting molecule for the synthesis of many modified sugars that participate in the synthesis of surface polysaccharides such as the O-antigens of Gram-negative bacteria and the S-layer of Gram-positive bacteria (see superpathway of UDP-glucose-derived O-antigen building blocks biosynthesis). UDP-α-D-glucose can be converted by the enzyme EC 5.1.3.2, UDP-glucose 4-epimerase into UDP-α-D-galactose, which is a precursor for many polysaccharides on its own. It has been suggested that UDP-D-glucose can also act as an extracellular signaling molecule [PMID 12695547].
